Organism: Mus musculus (translated from human by orthology)
Evidence: text mining, prediction, high-throughput screens or automatic expansion of pathway diagrams; not curated as such by hand

Text-mined or predicted regulation:
E2f1 (Transcription factor E2F1) regulates transcription of [this gene product] [PAZAR, DoRothEA confidence D; PMID 21310950]
Gata2 (Endothelial transcription factor GATA-2) regulates transcription of [this gene product] [PAZAR, DoRothEA confidence D; PMID 21808000]
Tal1 (T-cell acute lymphocytic leukemia protein 1 homolog) regulates transcription of [this gene product] [PAZAR, DoRothEA confidence D; PMID 21795385]
Transcription factors without a cited paper, each regulates transcription of [this gene product]: Cebpa, Ets1, Foxa1, Foxp1, Gata3, Hnf4a, Mitf, Spi1, Stat1, Tfap2c [PAZAR, DoRothEA confidence D]; Ctcf [ARACNe-GTEx, PAZAR, DoRothEA confidence D]; Fos [JASPAR, PAZAR, DoRothEA confidence C]; Fosl1 [HOCOMOCO, JASPAR, ReMap, DoRothEA confidence C]; Zfp384 [ARACNe-GTEx, ReMap, DoRothEA confidence C]

Target: Phactr4
Identifier: Q501J7
Protein name: Phosphatase and actin regulator 4